A KEGG organism pathway
Organism: Rhizobium sp. Kim5 (Prokaryotes > Bacteria > Alphaproteobacteria > Rhizobium)
Projected from a reference pathway through KEGG orthologs, so not all of it need apply to this organism.

Reactions:
* Methylphosphonate => alpha-D-Ribose 1-methylphosphonate 5-triphosphate. ATP + Methylphosphonate <=> alpha-D-Ribose 1-methylphosphonate 5-triphosphate + Adenine (R10185, EC 2.7.8.37). Catalysed by alpha-D-ribose 1-methylphosphonate 5-triphosphate synthase subunit PhnL: phnL (Kim5_CH00180); alpha-D-ribose 1-methylphosphonate 5-triphosphate synthase subunit PhnI: phnI (Kim5_CH00183); alpha-D-ribose 1-methylphosphonate 5-triphosphate synthase subunit PhnH: phnH (Kim5_CH00184); alpha-D-ribose 1-methylphosphonate 5-triphosphate synthase subunit PhnG: phnG (Kim5_CH00185).
* alpha-D-Ribose 1-methylphosphonate 5-triphosphate => alpha-D-Ribose 1-methylphosphonate 5-phosphate. alpha-D-Ribose 1-methylphosphonate 5-triphosphate + H2O <=> alpha-D-Ribose 1-methylphosphonate 5-phosphate + Diphosphate (R10186, EC 3.6.1.63). Catalysed by alpha-D-ribose 1-methylphosphonate 5-triphosphate diphosphatase: phnM-1 (Kim5_CH00173), phnM-2 (Kim5_CH01613).
* alpha-D-Ribose 1-methylphosphonate 5-phosphate => Methane + alpha-D-Ribose 1,2-cyclic phosphate 5-phosphate. alpha-D-Ribose 1-methylphosphonate 5-phosphate + S-Adenosyl-L-methionine + Reduced acceptor <=> alpha-D-Ribose 1,2-cyclic phosphate 5-phosphate + Methane + L-Methionine + 5'-Deoxyadenosine + Acceptor (R10204, EC 4.7.1.1). Catalysed by alpha-D-ribose 1-methylphosphonate 5-phosphate C-P lyase: phnJ (Kim5_CH00182).
* alpha-D-Ribose 1,2-cyclic phosphate 5-phosphate => D-Ribose 1,5-bisphosphate. alpha-D-Ribose 1,2-cyclic phosphate 5-phosphate + H2O <=> D-Ribose 1,5-bisphosphate (R10205, EC 3.1.4.55). Catalysed by phosphoribosyl 1,2-cyclic phosphate phosphodiesterase: Kim5_CH02265.
* 2-Aminoethylphosphonate => (2-Amino-1-hydroxyethyl)phosphonate. 2-Aminoethylphosphonate + 2-Oxoglutarate + Oxygen <=> (2-Amino-1-hydroxyethyl)phosphonate + Succinate + CO2 (R10724, EC 1.14.11.46). Catalysed by 2-aminoethylphosphonate dioxygenase: Kim5_PA00463.

The pathway described above: Phosphonate and phosphinate metabolism - Rhizobium sp. Kim5
KEGG pathway rhk00440
Class: Metabolism > Metabolism of other amino acids

Natural products containing carbon-phosphorous bonds, so-called C-P compounds, are derivatives of phosphonate and phosphinate with substitution of alkyl group for hydrogen of phosphorus-hydrogen bonds. C-P compounds have been found in many organisms, but only protists and bacteria, mostly Actinobacteria, have biosynthetic capacity. A common reaction in the biosynthetic pathway is C-P bond forming reaction from phosphoenolpyruvate (PEP) to phosphonopyruvate (PnPy) catalyzed by PEP phosphomutase. 2-Aminoethylphosphonate (AEP) is the most abundant C-P compound in the natural world. AEP derivatives include phosphonoprotein, phosphonoglycan, and phosphonolipid. Other known C-P compounds are bioactive substances used in medicine (antibiotics) and agriculture (herbicide) such as fosfomycin, FR-33289, rhizocticin, and bialaphos.
